Path2Models BMID000000140260: beta-Alanine metabolism
Organism: Novosphingobium sp. PP1Y
4 reactions and 8 genes.
The model assigns no subsystems; reactions are grouped by the KEGG pathway of their KEGG reaction, so a group may be only a fragment of its pathway. Arrows are two-way because the pipeline did not curate directions.

1. 3-Hydroxypropionyl-CoA hydro-lyase (MNXR4458_i), EC 4.2.1.116, 4.2.1.17
   H2O + acryloyl-CoA(4-) <=> 3-hydroxypropanoyl-CoA(4-)  (intracellular)
   Genes: PP1Y_AT20320 or PP1Y_AT20327 or PP1Y_AT36596 or PP1Y_Mpl3023 or PP1Y_Mpl3038
   KEGG R03045

2. malonyl-CoA carboxy-lyase (acetyl-CoA-forming) (MNXR3439_i), EC 4.1.1.9
   H(+) + malonyl-CoA(5-) <=> CO(2) + acetyl-CoA(4-)  (intracellular)
   Genes: PP1Y_AT1314
   KEGG R00233

3. (R)-Pantoate:beta-alanine ligase (AMP-forming) (MNXR4088_i), EC 6.3.2.1
   H(+) + diphosphate(3-) + AMP + (R)-pantothenate <=> beta-alanine zwitterion + ATP + (R)-pantoate  (intracellular)
   Genes: PP1Y_AT35998 or MetaCyc_GJD2_3408_MONOMER
   KEGG R02473

4. S-adenosylmethioninamine:spermidine 3-aminopropyltransferase (MNXR4895_i), EC 2.5.1.16, 2.5.1.22
   H(+) + 5'-S-methyl-5'-thioadenosine + spermine(4+) <=> spermidine(3+) + S-adenosylmethioninaminium  (intracellular)
   KEGG R02869

Genes: PP1Y_AT20320, PP1Y_AT20327, PP1Y_AT36596, PP1Y_Mpl3023, PP1Y_Mpl3038, PP1Y_AT1314, PP1Y_AT35998, MetaCyc_GJD2_3408_MONOMER